Organism: Sulfurovum NBC37-1, genome GCF_000010345.1 (Campylobacterota); 11 of 12 orthologous groups of one pathway present.

- MetL1, Aspartate kinase (COG0527; EC 2.7.2.4): SUN_RS02355 (WP_011980149.1, 401 aa)
- Asd, Aspartate-semialdehyde dehydrogenase (COG0136; EC 1.2.1.11): SUN_RS08355 (WP_012083373.1, 346 aa)
- DapA, 4-hydroxy-tetrahydrodipicolinate synthase (COG0329; EC 4.3.3.7): SUN_RS04195 (WP_011980500.1, 297 aa)
- DapB, 4-hydroxy-tetrahydrodipicolinate reductase (COG0289; EC 1.17.1.8): SUN_RS01230 (WP_011979928.1, 255 aa)
- DapD, Tetrahydrodipicolinate N-succinyltransferase (COG2171; EC 2.3.1.117): SUN_RS08215 (WP_012083344.1, 397 aa)
- AbgB, N-acetyldiaminopimelate deacetylase (COG1473; EC 3.5.1.47): SUN_RS00910 (WP_011979864.1, 397 aa)
- DapF, Diaminopimelate epimerase (COG0253; EC 5.1.1.7): SUN_RS12545 (WP_012084189.1, 248 aa)
- LysA, Diaminopimelate decarboxylase (COG0019; EC 4.1.1.20): SUN_RS08140 (WP_012083327.1, 379 aa), SUN_RS10675 (WP_012083820.1, 409 aa)
- ARO8, 2-aminoadipate aminotransferase (COG1167; EC 2.6.1.39): SUN_RS04770 (WP_011980613.1, 459 aa)
- LysX, LysW-2-aminoadipate ligase (COG0189; EC 6.3.2.43): SUN_RS05440 (WP_011980742.1, 299 aa), SUN_RS05445 (WP_011980743.1, 476 aa)
- Saccharopine reductase, EC 1.5.1.10 (COG1748): SUN_RS07075 (WP_011981054.1, 412 aa)
Not found in this genome: Lys2b (COG3320)

Pathway or system: Lysine biosynthesis.
